Protein ubiquitination in Blastomyces gilchristii SLH14081

Class: Protein modification. Proteins placed by automatic annotation (unreviewed entries).

Member: linoleate 8R-lipoxygenase (EC 1.13.11.60). Genes: BDBG_16840 (A0A179UJQ5)
  (9Z,12Z)-octadecadienoate + O2 = (8R,9Z,12Z)-8-hydroperoxyoctadeca-9,12-dienoate [RHEA:25395]
Other members. Genes: BDBG_16209 (A0A179U949), BDBG_02607 (A0A179UEJ4), BDBG_02792 (A0A179UFJ9), BDBG_02285 (A0A179UFR2), BDBG_16735 (A0A179UGA8), BDBG_03337 (A0A179UHM3), BDBG_02375 (A0A179UHY6), BDBG_16840 (A0A179UJR2), BDBG_04286 (A0A179UK06), BDBG_06654 (A0A179US61), BDBG_08548 (A0A179UYZ9), BDBG_07726 (A0A179UZ17), BDBG_08302 (A0A179V0T3), BDBG_08514 (A0A179V1S6), BDBG_09361 (A0A179V2H9)
